Glycolysis / Gluconeogenesis in Halogeometricum borinquense DSM 11551
Subsystem of KBase model GCF_000172995.2, a genome-scale metabolic model of Halogeometricum borinquense DSM 11551. It holds 16 reactions and 28 genes.
The model file names no subsystems; reactions are grouped by the subsystem or pathway that their identifiers have in BiGG, VMH, KEGG or MetaCyc, so a group may be only a fragment of its pathway.

1. ATP:pyruvate 2-O-phosphotransferase (rxn00148_c0), EC 2.7.1.40
   ATP + Pyruvate ⇌ ADP + Phosphoenolpyruvate + H+  (cytosol)
   Genes: pyk [HBOR_RS11645]

2. 2-phospho-D-glycerate hydro-lyase (phosphoenolpyruvate-forming) (rxn00459_c0), EC 4.2.1.11
   2-Phospho-D-glycerate ⇌ H2O + Phosphoenolpyruvate  (cytosol)
   Genes: eno [HBOR_RS06020]

3. 2-Phospho-D-glycerate 2,3-phosphomutase (rxn01106_c0), EC 5.4.2.1, 5.4.2.11, 5.4.2.12
   2-Phospho-D-glycerate ⇌ 3-Phosphoglycerate  (cytosol)
   Genes: HBOR_RS17130 or gpmI [HBOR_RS04330]

4. ATP:3-phospho-D-glycerate 1-phosphotransferase (rxn01100_c0), EC 2.7.2.3
   ATP + 3-Phosphoglycerate ⇌ ADP + 1,3-Bisphospho-D-glycerate  (cytosol)
   Genes: HBOR_RS13050

5. D-Glyceraldehyde-3-phosphate:NAD+ oxidoreductase(phosphorylating) (rxn00781_c0), EC 1.2.1.12, 1.2.1.59
   NAD + Phosphate + Glyceraldehyde3-phosphate ⇌ NADH + H+ + 1,3-Bisphospho-D-glycerate  (cytosol)
   Genes: HBOR_RS13040 or gap [HBOR_RS13055]

6. 3-Phospho-D-glyceroyl phosphate phosphohydrolase (rxn01103_c0), EC 3.6.1.7
   H2O + 1,3-Bisphospho-D-glycerate → Phosphate + H+ + 3-Phosphoglycerate  (cytosol)
   Genes: HBOR_RS08820

7. D-Glyceraldehyde-3-phosphate:NADP+ oxidoreductase(phosphorylating) (rxn00782_c0), EC 1.2.1.13, 1.2.1.59
   NADPH + H+ + 1,3-Bisphospho-D-glycerate → NADP + Phosphate + Glyceraldehyde3-phosphate  (cytosol)
   Genes: HBOR_RS13040

8. D-glyceraldehyde-3-phosphate aldose-ketose-isomerase (rxn00747_c0), EC 5.3.1.1
   Glyceraldehyde3-phosphate ⇌ Glycerone-phosphate  (cytosol)
   Genes: tpiA [HBOR_RS09275]

9. Ethanol:NAD+ oxidoreductase (rxn00543_c0), EC 1.1.1.1, 1.1.1.71
   NAD + Ethanol ⇌ NADH + H+ + Acetaldehyde  (cytosol)
   Genes: HBOR_RS17350 and HBOR_RS18805 and HBOR_RS17065 and HBOR_RS04490 and HBOR_RS17855

10. Acetaldehyde:NAD+ oxidoreductase (rxn00506_c0), EC 1.2.1.3, 1.2.1.5
   H2O + NAD + Acetaldehyde → NADH + Acetate + 2 H+  (cytosol)
   Genes: HBOR_RS04610 and HBOR_RS17360 and HBOR_RS17070 and HBOR_RS17430 and HBOR_RS18380

11. Acetate:CoA ligase (AMP-forming) (rxn00175_c0), EC 6.2.1.1
   ATP + CoA + Acetate ⇌ PPi + AMP + Acetyl-CoA + H+  (cytosol)
   Genes: acs [HBOR_RS18040] and acs [HBOR_RS11230] and HBOR_RS15485 and HBOR_RS07910 and acs [HBOR_RS18050]

12. acetyl-CoA:enzyme N6-(dihydrolipoyl)lysine S-acetyltransferase (rxn01871_c0), EC 2.3.1.12
   Acetyl-CoA + Dihydrolipoamide ⇌ CoA + S-Acetyldihydrolipoamide  (cytosol)
   Genes: HBOR_RS01430

13. 2-(alpha-Hydroxyethyl)thiamine diphosphate:lipoamide (rxn02342_c0), EC 1.2.4.1
   Lipoamide + 2-Hydroxyethyl-ThPP ⇌ TPP + S-Acetyldihydrolipoamide  (cytosol)
   Genes: HBOR_RS03120

14. pyruvate:thiamin diphosphate acetaldehydetransferase (decarboxylating) (rxn00011_c0), EC 1.2.4.1, 2.2.1.6, 4.1.1.1
   Pyruvate + TPP + H+ → CO2 + 2-Hydroxyethyl-ThPP  (cytosol)
   Genes: (ilvB [HBOR_RS08345] and ilvN [HBOR_RS08350] and HBOR_RS16915) or HBOR_RS03120

15. alpha-D-Glucose 6-phosphate ketol-isomerase (rxn01977_c0), EC 5.1.3.15, 5.3.1.9
   D-glucose-6-phosphate ⇌ beta-D-Glucose 6-phosphate  (cytosol)
   Genes: HBOR_RS02720

16. beta-D-Glucose 6-phosphate ketol-isomerase (rxn02380_c0), EC 5.3.1.9
   beta-D-Glucose 6-phosphate ⇌ D-fructose-6-phosphate  (cytosol)
   Genes: HBOR_RS02720